Ligases: forming carbon-nitrogen bonds (EC 6.3) in the metabolic network rhea_STRR6 of Streptococcus pneumoniae (strain ATCC BAA-255 / R6)

- phosphoribosylformylglycinamidine cyclo-ligase: 5-amino-1-(5-phospho-beta-D-ribosyl)imidazole + ADP + H(+) + phosphate <=> 2-formamido-N(1)-(5-O-phospho-beta-D-ribosyl)acetamidine + ATP [generic compartment 1]. Genes: purM. EC 6.3.3.1
- UDP-N-acetylmuramate--L-alanine ligase: L-alanine + UDP-N-acetyl-alpha-D-muramate + ATP <=> ADP + H(+) + UDP-N-acetyl-alpha-D-muramoyl-L-alanine + phosphate [generic compartment 1]. Genes: murC. EC 6.3.2.8
- asparaginyl-tRNA synthase (glutamine-hydrolyzing): L-aspartyl-tRNA(Asn) + ATP + L-glutamine + H2O <=> ADP + L-glutamate + L-Asparaginyl-tRNA(Asn) + phosphate [generic compartment 1]. Genes: gatB or gatC. EC 6.3.5.6
- glutaminyl-tRNA synthase (glutamine-hydrolyzing): L-glutamyl-tRNA(Gln) + ATP + L-glutamine + H2O <=> ADP + L-glutamate + L-Glutaminyl-tRNA(Gln) + phosphate [generic compartment 1]. Genes: gatA or gatB or gatC. EC 6.3.5.7
- tRNA(Ile)-lysidine synthetase: cytidine(34) in tRNA(Ile2) + L-lysine + ATP <=> lysidine(34) in tRNA(Ile2) + diphosphate + AMP [generic compartment 1]. Genes: spr0010. EC 6.3.4.19
- tRNAmet cytidine acetate ligase: cytidine(34) in elongator tRNA(Met) + ATP + acetate <=> N(4)-acetylcytidine(34) in elongator tRNA(Met) + diphosphate + AMP [generic compartment 1]. Genes: spr1587. EC 6.3.1.22
- GMP synthase (glutamine-hydrolyzing): GMP + diphosphate + AMP + 2 H(+) + L-glutamate <=> XMP + ATP + L-glutamine + H2O [generic compartment 1]. Genes: guaA. EC 6.3.5.2
- NAD(+) synthase: deamido-NAD(+) + ATP + NH4(+) <=> diphosphate + NAD(+) + AMP + H(+) [generic compartment 1]. Genes: nadE. EC 6.3.1.5
- phosphoribosylamine--glycine ligase: N(1)-(5-phospho-beta-D-ribosyl)glycinamide + ADP + H(+) + phosphate <=> 5-phospho-beta-D-ribosylamine + ATP + glycine [generic compartment 1]. Genes: purD. EC 6.3.4.13
- CTP synthase (glutamine hydrolyzing): UTP + ATP + NH4(+) <=> CTP + ADP + 2 H(+) + phosphate [generic compartment 1]. Genes: pyrG. EC 6.3.4.2
- D-alanine--D-alanine ligase: 2 D-alanine + ATP <=> ADP + D-alanyl-D-alanine + H(+) + phosphate [generic compartment 1]. Genes: ddl. EC 6.3.2.4
- CTP synthase (glutamine hydrolyzing): UTP + ATP + L-glutamine + H2O <=> CTP + ADP + 2 H(+) + L-glutamate + phosphate [generic compartment 1]. Genes: pyrG. EC 6.3.4.2
- formate--tetrahydrofolate ligase: (6S)-5,6,7,8-tetrahydrofolate + ATP + formate <=> ADP + (6R)-10-formyltetrahydrofolate + phosphate [generic compartment 1]. Genes: fhs. EC 6.3.4.3
- lipid II isoglutaminyl synthase (glutamine-hydrolyzing): ADP + beta-D-GlcNAc-(1->4)-Mur2Ac(oyl-L-Ala-D-isoglutaminyl-L-Lys-D-Ala-D-Ala)-di-trans,octa-cis-undecaprenyl diphosphate + H(+) + L-glutamate + phosphate <=> beta-D-GlcNAc-(1->4)-Mur2Ac(oyl-L-Ala-gamma-D-Glu-L-Lys-D-Ala-D-Ala)-di-trans,octa-cis-undecaprenyl diphosphate + ATP + L-glutamine + H2O [generic compartment 1]. Genes: gatD or murT. EC 6.3.5.13
- argininosuccinate synthase: diphosphate + AMP + Argininosuccinic acid <=> L-aspartate + ATP + L-citrulline [generic compartment 1]. Genes: argG. EC 6.3.4.5
- UDP-N-acetylmuramoyl-L-alanyl-D-glutamate--L-lysine ligase: UDP-N-acetyl-alpha-D-muramoyl-L-alanyl-gamma-D-glutamyl-L-lysine + ADP + H(+) + phosphate <=> L-lysine + ATP + UDP-N-acetyl-alpha-D-muramoyl-L-alanyl-D-glutamate [generic compartment 1]. Genes: murE. EC 6.3.2.7
- UDP-N-acetylmuramoyl-L-alanine--D-glutamate ligase: ADP + UDP-N-acetyl-alpha-D-muramoyl-L-alanyl-D-glutamate + H(+) + phosphate <=> ATP + D-glutamate + UDP-N-acetyl-alpha-D-muramoyl-L-alanine [generic compartment 1]. Genes: murD. EC 6.3.2.9
- phosphoribosylaminoimidazolesuccinocarboxamide synthase: (2S)-2-[5-amino-1-(5-phospho-beta-D-ribosyl)imidazole-4-carboxamido]succinate + ADP + 2 H(+) + phosphate <=> L-aspartate + ATP + 5-amino-1-(5-phospho-D-ribosyl)imidazole-4-carboxylate [generic compartment 1]. Genes: purC. EC 6.3.2.6
- adenylosuccinate synthase: IMP + GTP + L-aspartate + 2 H(+) <=> GDP + N6-(1,2-Dicarboxyethyl)-AMP + phosphate [generic compartment 1]. Genes: purA. EC 6.3.4.4
- aspartate--ammonia ligase: L-asparagine + diphosphate + AMP + H(+) <=> L-aspartate + ATP + NH4(+) [generic compartment 1]. Genes: asnA. EC 6.3.1.1
- carbamoyl-phosphate synthase (glutamine-hydrolyzing): hydrogencarbonate + 2 ATP + L-glutamine + H2O <=> 2 ADP + carbamoyl phosphate + 2 H(+) + L-glutamate + phosphate [generic compartment 1]. Genes: carA or carB. EC 6.3.5.5, 6.3.4.16
- carbamoyl-phosphate synthase (ammonia): hydrogencarbonate + 2 ATP + NH4(+) <=> 2 ADP + carbamoyl phosphate + 2 H(+) + phosphate [generic compartment 1]. Genes: carB. EC 6.3.4.16, 6.3.5.5
